# Autophagy - animal - Thrips palmi (melon thrips)
KEGG pathway tpal04140
Organism: Thrips palmi (melon thrips) (Eukaryotes > Animals > Insects > other Insecta)
The steps and any description are KEGG's general ones. This genome's genes are matched to them by orthology.
Class: Cellular Processes > Transport and catabolism

[Interactions and regulation (reference wiring, genes placed by orthology)]
The complex of 117641970 [IGF1R] + Ilp4/117650333 [INS] activates chico.
The complex of 117641970 [IGF1R] + Ilp4/117650333 [INS] indirectly activates Ras85D group (Ras85D, Ras64B, 117642186 [KRAS], 117649037 [MRAS]).
chico activates Pi3K92E/Pi3K21B.
Pi3K92E/Pi3K21B activates Phosphatidylinositol-3,4,5-trisphosphate by phosphorylation.
Phosphatidylinositol-3,4,5-trisphosphate activates Pdk1.
Pdk1 activates Akt by phosphorylation.
Akt inhibits the complex of gig + Tsc1 by phosphorylation.
The complex of gig + Tsc1 inhibits Rheb.
Rheb activates the complex of raptor + Tor + Lst8.
The complex of raptor + Tor + Lst8 activates Tap42 and S6k.
The complex of raptor + Tor + Lst8 inhibits Atg1 and 117653303 [ATG13] by phosphorylation.
S6k indirectly inhibits chico.
Tap42 activates mts.
mts inhibits Atg1 by dephosphorylation.
Atg1 activates 117639882 [ATG2], Atg17, 117653303 [ATG13], Atg6, 117642241 [AMBRA1] and 117645689 [SMCR8] by phosphorylation.
Atg1 activates Atg14.
Atg1 binds Atg101.
117653303 [ATG13] activates Atg9, Atg14 and 117642165 [VMP1].
117653303 [ATG13] binds Atg17 and Atg101.
Atg17 activates Atg16.
117642165 [VMP1] activates Atg6.
Atg6 activates 117640959 [NRBF2] and Pi3K59F.
117640959 [NRBF2] activates Pi3K59F.
Pi3K59F activates 1-Phosphatidyl-D-myo-inositol by phosphorylation.
Atg14 activates 117640959 [NRBF2].
Atg14 binds Atg6.
117639882 [ATG2] binds Atg18a/117650098 [WDR45]/117651235 [WDR45].
Atg18a/117650098 [WDR45]/117651235 [WDR45] activates Atg16.
117642241 [AMBRA1] activates Atg6 by phosphorylation.
117642241 [AMBRA1] activates Traf6.
Traf6 activates Atg1 by ubiquitination.
Ras85D group indirectly activates Pdk1.
Pten inhibits Phosphatidylinositol-3,4,5-trisphosphate by dephosphorylation.
IKKepsilon activates 117645689 [SMCR8] by phosphorylation.
The complex of 117651772 [C9ORF72] + 117645689 [SMCR8] activates Rab8/Rab39.
Rab8/Rab39 binds GDP.
Rab8/Rab39 binds GTP.
Rab8/Rab39 activates ref(2)P.
Rab1 activates 117651772 [C9ORF72].
117651772 [C9ORF72] binds Atg1, 117653303 [ATG13] and Atg17.
117650358 [HIF1A] indirectly activates BNIP3.
BNIP3 inhibits Rheb and 117648156 [BCL2L1].
117648156 [BCL2L1] inhibits Atg6.
Pkcdelta activates bsk.
bsk inhibits 117648156 [BCL2L1] by phosphorylation.
The complex of RagA-B + RagC-D activates the complex of raptor + Tor + Lst8.
Lst8 binds Tor.
Lkb1 activates AMPKalpha by phosphorylation.
AMPKalpha activates the complex of gig + Tsc1 by phosphorylation.
AMPKalpha inhibits raptor by phosphorylation.
raptor binds Tor.
117642088 [CAMKK2] activates AMPKalpha by phosphorylation.
117654453 [MAP3K7] activates AMPKalpha by phosphorylation.
117639225 [PKA]/117652315 [PKA] inhibits AMPKalpha, Atg1, 117653303 [ATG13] and Atg8a/117645302 [MAP1LC]/117649772 [MAP1LC] by phosphorylation.
Itpr inhibits Atg6.
Syx17 activates Atg14.
117644522 [SUPT20H] activates Atg9.
EndoB activates Uvrag and Atg9.
Uvrag indirectly inhibits Atg14.
Uvrag activates Rubicon and Atg6.
Rubicon indirectly inhibits Pi3K59F.
Ire1 indirectly activates bsk.
PEK activates eIF2alpha by phosphorylation.
Gcn2 activates eIF2alpha by phosphorylation.
117645551 [DAPK] activates Atg6 by phosphorylation.
117644403 [HMGB1] activates Atg6.
Vps15 activates Pi3K59F.
117643100 [MTMR3_4] inhibits 1-Phosphatidyl-1D-myo-inositol 3-phosphate by dephosphorylation.
1-Phosphatidyl-1D-myo-inositol 3-phosphate activates Atg18a/117650098 [WDR45]/117651235 [WDR45] and 117653842 [ZFYVE1].
EDTP inhibits 1-Phosphatidyl-1D-myo-inositol 3-phosphate by dephosphorylation.
Atg7 activates Atg12 and Atg8a/117645302 [MAP1LC]/117649772 [MAP1LC].
Atg12 binds Atg5.
Atg10 activates Atg12.
Atg16 binds the complex of Atg5 + Atg12.
The complex of Atg12 + Atg5 + Atg16 activates Atg3.
The complex of Atg12 + Atg5 + Atg16 indirectly activates Atg8a/117645302 [MAP1LC]/117649772 [MAP1LC].
Atg3 activates Atg8a/117645302 [MAP1LC]/117649772 [MAP1LC].
Atg4a/Atg4b activates Atg8a/117645302 [MAP1LC]/117649772 [MAP1LC].
Phosphatidylethanolamine binds Atg8a/117645302 [MAP1LC]/117649772 [MAP1LC].
Atg8a/117645302 [MAP1LC]/117649772 [MAP1LC] binds ref(2)P group (ref(2)P, bchs, 117645648 [CALCOCO2], 117641276 [TAX1BP1]).
ref(2)P group binds RpL40 group (RpL40, RpS27A, 117639061 [UBB_C], 117639993 [UBB_C], 117653305 [UBB_C]).
Syx17 binds Snap29.
Ykt6 binds Snap29.
Snap29 binds Syx7.
Atg8a/117645302 [MAP1LC]/117649772 [MAP1LC] binds Epg5, prd1/Plekhm1, Vps11 group (Vps11, Vps16A, dor, car, Vps39, lt) and Bruce.
Epg5 binds Rab7.
Vps11 group binds Rab7.
prd1/Plekhm1 binds Rab7.

[Genes]
Pi3K59F (117645070): phosphatidylinositol 3-kinase catalytic subunit type 3 [K00914; EC 2.7.1.137]
Pi3K92E (117649659): phosphatidylinositol 4,5-bisphosphate 3-kinase catalytic subunit delta isoform [K00922; EC 2.7.1.153]
Pten (117654422): phosphatidylinositol 3,4,5-trisphosphate 3-phosphatase and dual-specificity protein phosphatase PTEN isoform X1 [K01110; EC 3.1.3.16, 3.1.3.48, 3.1.3.67]
117640115: cathepsin B-like [K01363; EC 3.4.22.1]
117640116: cathepsin B-like [K01363; EC 3.4.22.1]
117644800: cathepsin B-like [K01363; EC 3.4.22.1]
117651121: cathepsin B-like [K01363; EC 3.4.22.1]
117642613: cathepsin L1-like [K01365; EC 3.4.22.15]
117644877: cathepsin L1-like [K01365; EC 3.4.22.15]
117645344: cathepsin L1-like [K01365; EC 3.4.22.15]
117645345: cathepsin L1-like [K01365; EC 3.4.22.15]
117645408: cathepsin L1-like [K01365; EC 3.4.22.15]
117645409: cathepsin L1-like [K01365; EC 3.4.22.15]
117648002: cathepsin L1-like [K01365; EC 3.4.22.15]
117648308: cathepsin L1-like [K01365; EC 3.4.22.15]
117652797: cathepsin L-like isoform X1 [K01365; EC 3.4.22.15]
117647790: lysosomal aspartic protease-like isoform X1 [K01379; EC 3.4.23.5]
117652294: lysosomal aspartic protease-like [K01379; EC 3.4.23.5]
Pi3K21B (117651645): phosphatidylinositol 3-kinase regulatory subunit alpha isoform X1 [K02649]
RpL40 (117638991): ubiquitin-large subunit ribosomal protein L40e [K02927]
RpS27A (117652397): ubiquitin-40S ribosomal protein S27a [K02977]
Traf6 (117647796): TNF receptor-associated factor 6 isoform X1 [K03175; EC 2.3.2.27]
eIF2alpha (117646138): eukaryotic translation initiation factor 2 subunit 1 [K03237]
117639225: cAMP-dependent protein kinase catalytic subunit 1-like [K04345; EC 2.7.11.11]
117652315: cAMP-dependent protein kinase catalytic subunit 1 [K04345; EC 2.7.11.11]
Dsor1 (117645021): dual specificity mitogen-activated protein kinase kinase dSOR1 [K04368; EC 2.7.12.2]
mts (117647658): serine/threonine-protein phosphatase 2A catalytic subunit beta isoform [K04382; EC 3.1.3.16]
117654453: mitogen-activated protein kinase kinase kinase 7-like [K04427; EC 2.7.11.25]
bsk (117654111): stress-activated protein kinase JNK isoform X1 [K04440; EC 2.7.11.24]
Akt (117640730): RAC serine/threonine-protein kinase [K04456; EC 2.7.11.1]
Ilp4 (117650332): LIRP [K04526]
117650333: LIRP-like isoform X1 [K04526]
117648156: uncharacterized protein LOC117648156 [K04570]
S6k (117644318): ribosomal protein S6 kinase beta-1 [K04688; EC 2.7.11.1]
Itpr (117644439): inositol 1,4,5-trisphosphate receptor isoform X1 [K04958]
117641970: uncharacterized protein LOC117641970 [K05087; EC 2.7.10.1]
IKKepsilon (117643106): inhibitor of nuclear factor kappa-B kinase subunit epsilon [K05410; EC 2.7.11.10]
Pkcdelta (117644437): putative protein kinase C delta type homolog [K06068; EC 2.7.11.13]
Pdk1 (117651310): 3-phosphoinositide-dependent protein kinase 1 [K06276; EC 2.7.11.1]
117651750: lysosome-associated membrane glycoprotein 1-like [K06528]
AMPKalpha (117644378): 5'-AMP-activated protein kinase catalytic subunit alpha-2 [K07198; EC 2.7.11.31]
Tor (117646869): serine/threonine-protein kinase mTOR [K07203; EC 2.7.11.1]
raptor (117649274): regulatory-associated protein of mTOR isoform X1 [K07204]
Tsc1 (117654007): hamartin [K07206]
gig (117649120): tuberin [K07207]
Rheb (117646802): GTP-binding protein Rheb homolog isoform X1 [K07208]
Lkb1 (117644392): serine/threonine-protein kinase STK11 [K07298; EC 2.7.11.1]
117642088: calcium/calmodulin-dependent protein kinase kinase 2 isoform X1 [K07359; EC 2.7.11.17]
117642186: ras-like protein [K07827]
Ras85D (117648016): GTPase HRas [K07827]
Ras64B (117649214): ras-like protein 2 [K07830]
117649037: Ras-related protein M-Ras [K07831]
Rab1 (117643324): ras-related protein Rab-1A isoform X1 [K07874]
Rab7 (117653700): ras-related protein Rab-7a [K07897; EC 3.6.5.2]
Rab8 (117647575): ras-related protein Rab-8A isoform X1 [K07901]
Rab39 (117652171): ras-related protein Rab-39B [K07925]
Lst8 (117652067): target of rapamycin complex subunit lst8 [K08266]
117650358: hypoxia-inducible factor 1 alpha [K08268]
Atg1 (117644815): serine/threonine-protein kinase unc-51 isoform X1 [K08269; EC 2.7.11.1]
117653303: autophagy-related protein 13 homolog isoform X1 [K08331]
Vps15 (117653681): phosphoinositide 3-kinase regulatory subunit 4 [K08333; EC 2.7.11.1]
Atg6 (117653577): beclin-1-like protein [K08334]
Atg12 (117649127): autophagy protein 12-like [K08336]
Atg7 (117646039): ubiquitin-like modifier-activating enzyme ATG7 [K08337]
Atg5 (117641593): autophagy protein 5 [K08339]
Atg8a (117643629): gamma-aminobutyric acid receptor-associated protein [K08341]
Atg4a (117643170): cysteine protease ATG4B [K08342; EC 3.4.22.-]
Atg4b (117651932): cysteine protease ATG4D [K08342; EC 3.4.22.-]
Atg3 (117639765): ubiquitin-like-conjugating enzyme ATG3 isoform X1 [K08343]
Syx7 (117653981): syntaxin-7 [K08488]
Syx17 (117640389): syntaxin-17 [K08491]
Snap29 (117639305): synaptosomal-associated protein 29 [K08509]
Ykt6 (117644105): synaptobrevin homolog YKT6 [K08516]
117639061: uncharacterized protein LOC117639061 isoform X1 [K08770]
117639993: polyubiquitin-C isoform X1 [K08770]
117653305: polyubiquitin-C [K08770]
117645551: death-associated protein kinase dapk-1-like isoform X1 [K08803; EC 2.7.11.1]
Ire1 (117649116): serine/threonine-protein kinase/endoribonuclease IRE1 [K08852; EC 2.7.11.1, 3.1.26.-]
PEK (117641501): eukaryotic translation initiation factor 2-alpha kinase [K08860; EC 2.7.11.1]
117645302: microtubule-associated proteins 1A/1B light chain 3A-like [K10435]
117649772: microtubule-associated proteins 1A/1B light chain 3C-like [K10435]
Bruce (117644139): baculoviral IAP repeat-containing protein 6 isoform X1 [K10586; EC 2.3.2.23]
117644403: high mobility group-T protein-like [K10802]
EndoB (117641418): endophilin-B1 isoform X1 [K11248]
ref(2)P (117644572): protein ref(2)P isoform X1 [K14381]
BNIP3 (117646875): BCL2/adenovirus E1B 19 kDa protein-interacting protein 3 isoform X1 [K15464]
chico (117647689): mucin-12 isoform X1 [K16172]
RagA-B (117644129): ras-related GTP-binding protein A [K16185]
RagC-D (117652418): ras-related GTP-binding protein C [K16186]
Gcn2 (117650307): eIF-2-alpha kinase GCN2 isoform X1 [K16196; EC 2.7.11.1]
Atg17 (117641351): RB1-inducible coiled-coil protein 1 isoform X1 [K17589]
117653842: zinc finger FYVE domain-containing protein 1-like isoform X1 [K17603]
Tap42 (117652791): immunoglobulin-binding protein 1 [K17606]
Atg10 (117639584): ubiquitin-like-conjugating enzyme ATG10 isoform X1 [K17888]
Atg14 (117643507): beclin 1-associated autophagy-related key regulator [K17889]
Atg16 (117650261): autophagy-related protein 16-1 isoform X1 [K17890]
117639882: autophagy-related protein 2 homolog A isoform X1 [K17906]
Atg9 (117644133): autophagy-related protein 9A [K17907]
Atg18a (117645845): WD repeat domain phosphoinositide-interacting protein 2 isoform X1 [K17908]
117642241: uncharacterized protein LOC117642241 isoform X1 [K17985]
117643100: myotubularin-related protein 3 [K18082; EC 3.1.3.48, 3.1.3.64, 3.1.3.95]
EDTP (117645369): myotubularin-related protein 14 isoform X1 [K18086; EC 3.1.3.64, 3.1.3.95]
Rubicon (117639160): run domain Beclin-1-interacting and cysteine-rich domain-containing protein isoform X1 [K19330]
Atg101 (117651690): autophagy-related protein 101 [K19730]
Vps11 (117652017): vacuolar protein sorting-associated protein 11 homolog [K20179]
Vps16A (117641799): vacuolar protein sorting-associated protein 16 homolog [K20180]
dor (117645767): vacuolar protein sorting-associated protein 18 homolog [K20181]
car (117649766): vacuolar protein sorting-associated protein 33A [K20182]
Vps39 (117643623): vam6/Vps39-like protein [K20183]
lt (117644332): vacuolar protein sorting-associated protein 41 homolog [K20184]
117644522: uncharacterized protein YMR317W-like isoform X1 [K21245]
117640959: nuclear receptor-binding factor 2 [K21246]
117642165: vacuole membrane protein 1 [K21248]
Uvrag (117639206): UV radiation resistance-associated protein [K21249]
117641276: uncharacterized protein LOC117641276 isoform X1 [K21347]
117645648: rootletin-like isoform X1 [K21348]
bchs (117640180): WD repeat and FYVE domain-containing protein 3 [K22262]
117650098: WD repeat domain phosphoinositide-interacting protein 3 isoform X1 [K22991]
117651235: WD repeat domain phosphoinositide-interacting protein 4-like [K22991]
prd1 (117642578): uncharacterized protein LOC117642578 [K23282]
Plekhm1 (117651612): RUN and FYVE domain-containing protein 2 isoform X1 [K23282]
117651772: guanine nucleotide exchange C9orf72-like [K23609]
117645689: guanine nucleotide exchange protein smcr8a-like [K23611]
Epg5 (117640925): ectopic P granules protein 5 homolog isoform X1 [K23883]
